DNA replication - Vibrio nigripulchritudo
KEGG pathway vni03030
Organism: Vibrio nigripulchritudo (Prokaryotes > Bacteria > other Gammaproteobacteria > Vibrio)
Derived from the reference map by orthology, which does not show that the pathway is active here.
Class: Genetic Information Processing > Replication and repair

A complex network of interacting proteins and enzymes is required for DNA replication. Generally, DNA replication follows a multistep enzymatic pathway. At the DNA replication fork, a DNA helicase (DnaB or MCM complex) precedes the DNA synthetic machinery and unwinds the duplex parental DNA in cooperation with the SSB or RPA. On the leading strand, replication occurs continuously in a 5 to 3 direction, whereas on the lagging strand, DNA replication occurs discontinuously by synthesis and joining of short Okazaki fragments. In prokaryotes, the leading strand replication apparatus consists of a DNA polymerase (pol III core), a sliding clamp (beta), and a clamp loader (gamma delta complex). The DNA primase (DnaG) is needed to form RNA primers. Normally, during replication of the lagging-strand DNA template, an RNA primer is removed either by an RNase H or by the 5 to 3 exonuclease activity of DNA pol I, and the DNA ligase joins the Okazaki fragments. In eukaryotes, three DNA polymerases (alpha, delta, and epsilon) have been identified. DNA primase forms a permanent complex with DNA polymerase alpha. PCNA and RFC function as a clamp and a clamp loader. FEN 1 and RNase H1 remove the RNA from the Okazaki fragments and DNA ligase I joins the DNA.

## Genes
VIBNI_A2012: putative DNA polymerase III subunit epsilon [K02342; EC 2.7.7.7]
dnaQ (VIBNI_A2477): DNA polymerase III epsilon subunit [K02342; EC 2.7.7.7]
VIBNI_A3297: putative Ribonuclease H-like [K02342; EC 2.7.7.7]
dnaE (VIBNI_A2489): DNA polymerase III subunit alpha [K02337; EC 2.7.7.7]
dnaX (VIBNI_A0815): DNA polymerase III subunits gamma and tau [K02343; EC 2.7.7.7]
VIBNI_A2355: putative DNA polymerase III subunit delta [K02341; EC 2.7.7.7]
holA (VIBNI_A2710): DNA polymerase III, delta subunit [K02340; EC 2.7.7.7]
VIBNI_A0447: putative DNA polymerase III, psi subunit [K02344; EC 2.7.7.7]
VIBNI_A2967: putative DNA polymerase III chi subunit [K02339; EC 2.7.7.7]
dnaN (VIBNI_A0002): DNA polymerase III subunit beta [K02338; EC 2.7.7.7]
dnaB (VIBNI_A3547): replicative DNA helicase [K02314; EC 5.6.2.3]
dnaG (VIBNI_A2869): DNA primase [K02316; EC 2.7.7.101]
ssb (VIBNI_A3028): Single-stranded DNA-binding protein [K03111]
rnhA (VIBNI_A2478): ribonuclease HI [K03469; EC 3.1.26.4]
rnhB (VIBNI_A2490): ribonuclease HII [K03470; EC 3.1.26.4]
polA (VIBNI_A3404): DNA polymerase I [K02335; EC 2.7.7.7]
ligA (VIBNI_A2621): DNA ligase [K01972; EC 6.5.1.2]
